L-proline biosynthesis in Colletotrichum incanum

Class: Amino-acid biosynthesis. Proteins placed by automatic annotation (unreviewed entries).

Sub-pathway: L-glutamate 5-semialdehyde from L-ornithine
Step 1 of 1: ornithine aminotransferase (EC 2.6.1.13). Genes: CI238_00989 (A0A161Y6U6)
  a 2-oxocarboxylate + L-ornithine = L-glutamate 5-semialdehyde + an L-alpha-amino acid [RHEA:13877]

Sub-pathway: L-proline from L-glutamate 5-semialdehyde
Step 1 of 1: pyrroline-5-carboxylate reductase (EC 1.5.1.2). Genes: CI238_01411 (A0A162PTG0), CI238_09889 (A0A167DFX6)
  L-proline + NADP(+) = (S)-1-pyrroline-5-carboxylate + NADPH + 2 H(+) [RHEA:14109]
